# Longevity regulating pathway - multiple species - Oncorhynchus gorbuscha (pink salmon)
KEGG pathway ogo04213
Organism: Oncorhynchus gorbuscha (pink salmon) (Eukaryotes > Animals > Fishes > other Teleostei)
The steps and any description are KEGG's general ones. This genome's genes are matched to them by orthology.
Class: Organismal Systems > Aging

Interactions and regulation (reference wiring, genes placed by orthology):
* 123995144 [INS]/124000570 [INS] activates insrb/124009618 [INSR]/124037972 [INSR].
* insrb/124009618 [INSR]/124037972 [INSR] activates irs1 group (irs1, 124000899 [IRS1], si:ch73-335l21.1, 124009869 [IRS1], 124006799 [IRS2], 124008468 [IRS2], 124008660 [IRS2], 124013757 [IRS2], 124044147 [IRS2], 124045618 [IRS2]).
* irs1 group activates pik3ca group (pik3ca, pik3cd, pik3r1, 123992583 [PIK3CA_B_D], 124005461 [PIK3CA_B_D], 124010063 [PIK3CA_B_D], zgc:158659, 124042084 [PIK3CA_B_D], 123996633 [PIK3R1_2_3], 123997852 [PIK3R1_2_3], 123998115 [PIK3R1_2_3], 124006681 [PIK3R1_2_3], 124009278 [PIK3R1_2_3], 124010044 [PIK3R1_2_3], 124033975 [PIK3R1_2_3], 124038008 [PIK3R1_2_3], 124041705 [PIK3R1_2_3], 124042011 [PIK3R1_2_3]).
* pik3ca group activates Phosphatidylinositol-3,4,5-trisphosphate.
* Phosphatidylinositol-3,4,5-trisphosphate activates akt3a group (akt3a, 123990831 [AKT], 123992566 [AKT], 123995162 [AKT], 124001450 [AKT], 124002457 [AKT], 124005175 [AKT], 124005558 [AKT], 124006692 [AKT], 124015998 [AKT], 124046412 [AKT]).
* akt3a group activates adcy1a group (adcy1a, adcy2b, adcy5, adcy6a, adcy8, adcy9a, 124010162 [ADCY1], 124041773 [ADCY1], 124027005 [ADCY2], 123995167 [ADCY3], 123997492 [ADCY3], 124005714 [ADCY3], 124017844 [ADCY5], 124032309 [ADCY6], 124046119 [ADCY6], 124033586 [ADCY7], 124035566 [ADCY7], si:ch211-132f19.7, 123999196 [ADCY9]).
* akt3a group inhibits 124002133 [FOXO3] by phosphorylation.
* akt3a group activates mtor group (mtor, 124003457 [RAPTOR], 124015084 [RAPTOR], 123998982 [AKT1S1], 124015293 [AKT1S1]) by phosphorylation.
* akt3a group indirectly activates prkaa2 group (prkaa2, 123996857 [PRKAA], 124006727 [PRKAA], 124049141 [PRKAA], 124039596 [PRKAG]).
* adcy1a group activates 3',5'-Cyclic AMP.
* 3',5'-Cyclic AMP activates prkacba group (prkacba, 124002772 [PKA], 124003154 [PKA], 124009569 [PKA], 124027026 [PKA], 124041764 [PKA]).
* prkacba group inhibits 124002133 [FOXO3] by phosphorylation.
* 124002133 [FOXO3] induces expression of sod2, cat and 123997777 [ATG5]/124005361 [ATG5].
* prkaa2 group inhibits mtor group.
* mtor group activates 123992688 [RPS6KB] group (123992688 [RPS6KB], 123999526 [RPS6KB], 124001484 [RPS6KB], 124006198 [RPS6KB], 124010554 [RPS6KB], 124012143 [RPS6KB]) by phosphorylation.
* igf1/123994489 [IGF1] activates igf1ra/124000795 [IGF1R].
* igf1ra/124000795 [IGF1R] activates kras group (kras, 124002027 [HRAS], 124035796 [HRAS], 124020877 [KRAS], 124035184 [KRAS]).
* kras group activates pik3ca group.
* igf1 group (igf1, 123995144 [INS], 124000570 [INS], 123994489 [IGF1]) activates igf1ra/124000795 [IGF1R].
* igf1ra/124000795 [IGF1R] activates 124000899 [IRS1] group (irs1, 124000899 [IRS1], si:ch73-335l21.1, 124009869 [IRS1]) and pik3ca group.
* 124000899 [IRS1] group activates pik3ca group.
* akt3a group activates mtor/124003457 [RAPTOR]/124015084 [RAPTOR] by phosphorylation.
* 124002133 [FOXO3] induces expression of sod2/124007232 [SOD1]/124015586 [SOD1] and hsc70 group (hsc70, 123992701 [HSPA1_6_8], 123998792 [HSPA1_6_8], 123999914 [HSPA1_6_8], 123999924 [HSPA1_6_8], 124005652 [HSPA1_6_8], 124012328 [HSPA1_6_8], 124015912 [HSPA1_6_8], 124015914 [HSPA1_6_8], 124015915 [HSPA1_6_8], 124045478 [HSPA1_6_8]).
* mtor/124003457 [RAPTOR]/124015084 [RAPTOR] activates 123992688 [RPS6KB] group by phosphorylation.
* 124038101 [SIRT1]/124041450 [SIRT1] activates 124002133 [FOXO3].
* prkaa2 group inhibits mtor/124003457 [RAPTOR]/124015084 [RAPTOR].
* 123995658 [HDAC1_2] group (123995658 [HDAC1_2], 124001172 [HDAC1_2], 124012568 [HDAC1_2], 124042663 [HDAC1_2], 124046370 [HDAC1_2]) indirectly inhibits 124038101 [SIRT1]/124041450 [SIRT1].
* insrb/124009618 [INSR]/124037972 [INSR] activates 124000899 [IRS1] group and pik3cd group (pik3ca, pik3cd, 123992583 [PIK3CA_B_D], 124005461 [PIK3CA_B_D], 124010063 [PIK3CA_B_D], zgc:158659, 124042084 [PIK3CA_B_D]).
* 124000899 [IRS1] group activates pik3cd group.
* pik3cd group activates Phosphatidylinositol-3,4,5-trisphosphate.
* 123992688 [RPS6KB] group inhibits 123995763 [FOXA2].
* 123995763 [FOXA2] induces expression of sod2 and cat.

Genes:
* 123992583: phosphatidylinositol 4,5-bisphosphate 3-kinase catalytic subunit beta isoform-like [K00922; EC 2.7.1.153]
* pik3ca (123996907): phosphatidylinositol 4,5-bisphosphate 3-kinase catalytic subunit alpha isoform isoform X1 [K00922; EC 2.7.1.153]
* 124005461: phosphatidylinositol 4,5-bisphosphate 3-kinase catalytic subunit beta isoform-like [K00922; EC 2.7.1.153]
* 124010063: phosphatidylinositol 4,5-bisphosphate 3-kinase catalytic subunit alpha isoform-like [K00922; EC 2.7.1.153]
* zgc:158659 (124014278): LOW QUALITY PROTEIN: phosphatidylinositol 4,5-bisphosphate 3-kinase catalytic subunit alpha isoform [K00922; EC 2.7.1.153]
* pik3cd (124031982): phosphatidylinositol 4,5-bisphosphate 3-kinase catalytic subunit delta isoform isoform X1 [K00922; EC 2.7.1.153]
* 124042084: phosphatidylinositol 4,5-bisphosphate 3-kinase catalytic subunit alpha isoform-like [K00922; EC 2.7.1.153]
* 123996633: phosphatidylinositol 3-kinase regulatory subunit gamma-like [K02649]
* 123997852: phosphatidylinositol 3-kinase regulatory subunit beta-like isoform X1 [K02649]
* 123998115: phosphatidylinositol 3-kinase regulatory subunit gamma-like isoform X1 [K02649]
* 124006681: phosphatidylinositol 3-kinase regulatory subunit alpha-like isoform X1 [K02649]
* 124009278: phosphatidylinositol 3-kinase regulatory subunit gamma-like [K02649]
* 124010044: phosphatidylinositol 3-kinase regulatory subunit gamma-like [K02649]
* 124033975: phosphatidylinositol 3-kinase regulatory subunit alpha-like [K02649]
* 124038008: phosphatidylinositol 3-kinase regulatory subunit gamma isoform X1 [K02649]
* 124041705: phosphatidylinositol 3-kinase regulatory subunit gamma-like [K02649]
* 124042011: phosphatidylinositol 3-kinase regulatory subunit gamma-like [K02649]
* pik3r1 (124049061): phosphatidylinositol 3-kinase regulatory subunit alpha isoform X1 [K02649]
* 124002027: GTPase HRas-like [K02833]
* 124035796: GTPase HRas [K02833]
* 123992701: heat shock cognate 70 kDa protein-like [K03283]
* hsc70 (123998010): heat shock cognate 71 kDa protein [K03283]
* 123998792: heat shock 70 kDa protein-like [K03283]
* 123999914: heat shock cognate 70 kDa protein-like [K03283]
* 123999924: heat shock cognate 70 kDa protein [K03283]
* 124005652: heat shock cognate 70 kDa protein-like [K03283]
* 124012328: heat shock cognate 70 kDa protein-like [K03283]
* 124015912: LOW QUALITY PROTEIN: heat shock 70 kDa protein-like [K03283]
* 124015914: heat shock 70 kDa protein-like [K03283]
* 124015915: heat shock 70 kDa protein-like [K03283]
* 124045478: heat shock 70 kDa protein-like [K03283]
* clpb (124005957): ATP-dependent Clp protease ATP-binding subunit ClpB [K03695]
* cat (124040670): catalase isoform X1 [K03781; EC 1.11.1.6]
* prkacba (123994965): protein kinase, cAMP-dependent, catalytic, beta a isoform X1 [K04345; EC 2.7.11.11]
* 124002772: cAMP-dependent protein kinase catalytic subunit alpha-like [K04345; EC 2.7.11.11]
* 124003154: cAMP-dependent protein kinase catalytic subunit alpha-like [K04345; EC 2.7.11.11]
* 124009569: cAMP-dependent protein kinase catalytic subunit beta isoform X1 [K04345; EC 2.7.11.11]
* 124027026: cAMP-dependent protein kinase catalytic subunit alpha isoform X1 [K04345; EC 2.7.11.11]
* 124041764: cAMP-dependent protein kinase catalytic subunit beta-like isoform X1 [K04345; EC 2.7.11.11]
* 123990831: RAC-alpha serine/threonine-protein kinase isoform X1 [K04456; EC 2.7.11.1]
* 123992566: RAC-beta serine/threonine-protein kinase [K04456; EC 2.7.11.1]
* 123995162: RAC-alpha serine/threonine-protein kinase-like [K04456; EC 2.7.11.1]
* 124001450: RAC-alpha serine/threonine-protein kinase [K04456; EC 2.7.11.1]
* 124002457: RAC-gamma serine/threonine-protein kinase-like [K04456; EC 2.7.11.1]
* 124005175: RAC-beta serine/threonine-protein kinase-like [K04456; EC 2.7.11.1]
* 124005558: RAC-beta serine/threonine-protein kinase-like [K04456; EC 2.7.11.1]
* 124006692: RAC-beta serine/threonine-protein kinase-like isoform X1 [K04456; EC 2.7.11.1]
* 124015998: RAC-gamma serine/threonine-protein kinase-like [K04456; EC 2.7.11.1]
* akt3a (124040281): RAC-gamma serine/threonine-protein kinase isoform X1 [K04456; EC 2.7.11.1]
* 124046412: RAC-alpha serine/threonine-protein kinase-like [K04456; EC 2.7.11.1]
* 123995144: insulin-like [K04526]
* 124000570: insulin [K04526]
* insrb (123996566): insulin receptor b [K04527; EC 2.7.10.1]
* 124009618: insulin receptor-like [K04527; EC 2.7.10.1]
* 124037972: insulin receptor-like [K04527; EC 2.7.10.1]
* sod2 (123991017): superoxide dismutase, Fe-Mn family [K04564; EC 1.15.1.1]
* 124007232: superoxide dismutase [Cu-Zn]-like [K04565; EC 1.15.1.1]
* 124015586: superoxide dismutase [Cu-Zn]-like [K04565; EC 1.15.1.1]
* 123992688: ribosomal protein S6 kinase beta-1-like isoform X1 [K04688; EC 2.7.11.1]
* 123999526: ribosomal protein S6 kinase beta-1-like isoform X1 [K04688; EC 2.7.11.1]
* 124001484: ribosomal protein S6 kinase beta-2-like [K04688; EC 2.7.11.1]
* 124006198: ribosomal protein S6 kinase beta-1-like [K04688; EC 2.7.11.1]
* 124010554: ribosomal protein S6 kinase beta-1-like [K04688; EC 2.7.11.1]
* 124012143: ribosomal protein S6 kinase beta-2-like [K04688; EC 2.7.11.1]
* 124000795: insulin-like growth factor 1 receptor [K05087; EC 2.7.10.1]
* igf1ra (124036813): insulin-like growth factor 1a receptor isoform X1 [K05087; EC 2.7.10.1]
* 123994489: insulin-like growth factor I isoform X1 [K05459]
* igf1 (124013790): insulin-like growth factor I isoform X1 [K05459]
* 123995658: histone deacetylase 2 [K06067; EC 3.5.1.98]
* 124001172: probable histone deacetylase 1-B [K06067; EC 3.5.1.98]
* 124012568: probable histone deacetylase 1-B [K06067; EC 3.5.1.98]
* 124042663: probable histone deacetylase 1-B [K06067; EC 3.5.1.98]
* 124046370: histone deacetylase 1 [K06067; EC 3.5.1.98]
* 124006799: insulin receptor substrate 2-B-like [K07187]
* 124008468: insulin receptor substrate 1-like [K07187]
* 124008660: insulin receptor substrate 2-like [K07187]
* 124013757: insulin receptor substrate 2-B-like [K07187]
* 124044147: LOW QUALITY PROTEIN: insulin receptor substrate 2-like [K07187]
* 124045618: LOW QUALITY PROTEIN: insulin receptor substrate 2-like [K07187]
* 123996857: 5'-AMP-activated protein kinase catalytic subunit alpha-2-like isoform X1 [K07198; EC 2.7.11.31]
* 124006727: 5'-AMP-activated protein kinase catalytic subunit alpha-1-like [K07198; EC 2.7.11.31]
* prkaa2 (124037824): 5'-AMP-activated protein kinase catalytic subunit alpha-2 isoform X1 [K07198; EC 2.7.11.31]
* 124049141: 5'-AMP-activated protein kinase catalytic subunit alpha-1-like [K07198; EC 2.7.11.31]
* 124039596: 5'-AMP-activated protein kinase subunit gamma-2-like isoform X1 [K07200]
* mtor (124031850): serine/threonine-protein kinase mTOR isoform X1 [K07203; EC 2.7.11.1]
* 124003457: regulatory-associated protein of mTOR-like isoform X1 [K07204]
* 124015084: LOW QUALITY PROTEIN: regulatory-associated protein of mTOR-like [K07204]
* kras (124002488): GTPase KRas isoform X1 [K07827]
* 124020877: GTPase HRas-like [K07827]
* 124035184: GTPase KRas isoform X1 [K07827]
* 123995763: forkhead box protein A2-like [K08035]
* adcy1a (123997178): adenylate cyclase type 1 [K08041; EC 4.6.1.1]
* 124010162: adenylate cyclase type 1-like isoform X1 [K08041; EC 4.6.1.1]
* 124041773: adenylate cyclase type 1-like isoform X1 [K08041; EC 4.6.1.1]
* 124027005: adenylate cyclase type 2-like [K08042; EC 4.6.1.1]
* adcy2b (124043321): adenylate cyclase type 2b isoform X1 [K08042; EC 4.6.1.1]
* 123995167: adenylate cyclase type 3-like [K08043; EC 4.6.1.1]
* 123997492: adenylate cyclase type 3-like isoform X1 [K08043; EC 4.6.1.1]
* 124005714: adenylate cyclase type 3-like isoform X1 [K08043; EC 4.6.1.1]
* 124017844: adenylate cyclase type 5-like [K08045; EC 4.6.1.1]
* adcy5 (124043989): adenylate cyclase type 5 isoform X1 [K08045; EC 4.6.1.1]
* adcy6a (124031731): LOW QUALITY PROTEIN: adenylate cyclase type 6 [K08046; EC 4.6.1.1]
* 124032309: adenylate cyclase type 6-like [K08046; EC 4.6.1.1]
* 124046119: adenylate cyclase type 6-like [K08046; EC 4.6.1.1]
* 124033586: adenylate cyclase type 2-like isoform X1 [K08047; EC 4.6.1.1]
* 124035566: adenylate cyclase type 2-like isoform X1 [K08047; EC 4.6.1.1]
* adcy8 (124009784): adenylate cyclase type 8 isoform X1 [K08048; EC 4.6.1.1]
* si:ch211-132f19.7 (124045363): adenylate cyclase type 8 [K08048; EC 4.6.1.1]
* 123999196: adenylate cyclase type 9-like isoform X1 [K08049; EC 4.6.1.1]
* adcy9a (124016520): adenylate cyclase type 9 [K08049; EC 4.6.1.1]
* 123997777: autophagy protein 5-like [K08339]
* 124005361: autophagy protein 5-like [K08339]
* 124002133: forkhead box protein O3-like [K09408]
* 124038101: NAD-dependent protein deacetylase sirtuin-1-like isoform X1 [K11411; EC 2.3.1.286]
* 124041450: NAD-dependent protein deacetylase sirtuin-1-like [K11411; EC 2.3.1.286]
* irs1 (123994816): insulin receptor substrate 1-B isoform X1 [K16172]
* 124000899: insulin receptor substrate 1-B-like [K16172]
* si:ch73-335l21.1 (124008927): insulin receptor substrate 1 isoform X1 [K16172]
* 124009869: insulin receptor substrate 1-B-like [K16172]
* 123998982: uncharacterized protein LOC123998982 isoform X1 [K16184]
* 124015293: uncharacterized protein LOC124015293 [K16184]
